Notch signaling pathway - Oncorhynchus tshawytscha (Chinook salmon)
KEGG pathway otw04330
Organism: Oncorhynchus tshawytscha (Chinook salmon) (Eukaryotes > Animals > Fishes > other Teleostei)
Genes are placed on KEGG's reference pathway by orthology. The organism may not use every step.
Class: Environmental Information Processing > Signal transduction

Interactions and regulation (reference wiring, genes placed by orthology):
- Key: -> activation, -| inhibition, => induced expression, =| repressed expression, --- binding, -+- dissociation, ..> indirect effect, -/- lost interaction, ... state change.
- rfng group (rfng, lfng, mfng, 112245978 [FNG], 112259205 [FNG]) -> notch2/112240475 [NOTCH2]/112258791 [NOTCH3] (inhibition)
- notch2/112240475 [NOTCH2]/112258791 [NOTCH3] -> dtx3 group (dtx3, dtx2, 112214745 [DTX], 112216774 [DTX], 112221667 [DTX], 112232714 [DTX], si:dkey-3h3.3, 112237797 [DTX], 112248365 [DTX], 112254671 [DTX], 112258066 [DTX], 112260017 [DTX], 112263000 [DTX])
- notch2/112240475 [NOTCH2]/112258791 [NOTCH3] is linked to rbpjb group (rbpjb, rbpjl, 112237317 [RBPSUH], 121844609 [RBPSUH], 121844638 [RBPSUH]) via Notch intracellular domain
- rbpjb group => her9 group (her9, 112221383 [HES1], 112226496 [HES1], 112250627 [HES1], 112252023 [HES1], 112261072 [HES1], 112221443 [HES5], 112221444 [HES5], 112233011 [HES5], 112233012 [HES5], 112254490 [HES5], 112255457 [HES5], 112255458 [HES5], 112255475 [HES5], 112255476 [HES5], 112255477 [HES5], 112255478 [HES5], 112255479 [HES5], 112262314 [HES5], 112262324 [HES5], 112262336 [HES5], 112262347 [HES5], 121846842 [HES5]); hey2 group (hey2, 112229429 [HEY], 112238414 [HEY], 112241390 [HEY], 112250126 [HEY], 112264437 [HEY], 121841530 [HEY], 121842867 [HEY]); nrarpa/112257382 [NRARP]
- rbpjb group --- 112235782 [SNW1]
- dlc group (dlc, 112233151 [DLL], 112258020 [DLL], 112265149 [DLL]) -> notch2/112240475 [NOTCH2]/112258791 [NOTCH3]
- jag2b group (jag2b, 112236561 [JAG1], 112238597 [JAG1], 112267354 [JAG1], 112261695 [JAG2]) -> notch2/112240475 [NOTCH2]/112258791 [NOTCH3] (inhibition)
- adam17b/adam17a/112247281 [ADAM17] -> notch2/112240475 [NOTCH2]/112258791 [NOTCH3]
- numbl group (numbl, 112255833 [NUMBL], 112265267 [NUMBL], 121847759 [NUMBL]) -| notch2/112240475 [NOTCH2]/112258791 [NOTCH3]
- itchb group (itchb, 112244983 [ITCH], 112255025 [ITCH], 112267209 [ITCH]) -| notch2/112240475 [NOTCH2]/112258791 [NOTCH3] (ubiquitination)
- the complex of aph1b/zgc:114200 + psen1/psen2/112237712 [PSEN2] + ncstn/112260732 [NCSTN] -> notch2/112240475 [NOTCH2]/112258791 [NOTCH3]
- the complex of crebbpb group (crebbpb, ep300b, crebbpa, 112224788 [EP300], 112258529 [EP300], 112258813 [EP300], 112225726 [PCAF], 112229447 [PCAF], 112258654 [PCAF], 112264391 [PCAF]) + zmp:0000001236 group (zmp:0000001236, maml3, maml1, 112221030 [MAML]) -> rbpjb group
- 112216748 [DVL]/112233841 [DVL]/112260332 [DVL] -| notch2/112240475 [NOTCH2]/112258791 [NOTCH3]
- spen group (spen, 112216088 [SPEN], si:ch1073-335m2.2, 112254872 [SPEN]) -| rbpjb group
- the complex of hdac1 group (hdac1, 112217522 [HDAC1_2], 112238954 [HDAC1_2], 112239916 [HDAC1_2], 112256602 [HDAC1_2], 112261930 [HDAC1_2]) + ctbp2a group (ctbp2a, 112220715 [CTBP], 112220741 [CTBP], 112228274 [CTBP], 112253068 [CTBP], 112256011 [CTBP], 112258307 [CTBP]) -| rbpjb group
- 112221383 [HES1] group (her9, 112221383 [HES1], 112226496 [HES1], 112250627 [HES1], 112252023 [HES1], 112261072 [HES1]) -| rbpjb group
- the complex of hdac1 group + tle2a group (tle2a, tle3a, tle3b, 112236020 [GRO], 112247334 [GRO], 112249408 [GRO], 112250890 [GRO], 112251558 [GRO], 112263424 [GRO]) -| rbpjb group
- the complex of hdac1 group + cirsr + 112248363 [NCOR2] -| rbpjb group
- nrarpa/112257382 [NRARP] -| rbpjb group
- 112222186 [ATXN1] -| rbpjb group

Genes:
- 112216748: segment polarity protein dishevelled homolog DVL-2 isoform X1 [K02353]
- 112233841: segment polarity protein dishevelled homolog DVL-2-like [K02353]
- 112260332: segment polarity protein dishevelled homolog DVL-3-like isoform X1 [K02353]
- 112220715: C-terminal-binding protein 1 isoform X1 [K04496; EC 1.1.1.428]
- 112220741: C-terminal-binding protein 2 isoform X1 [K04496; EC 1.1.1.428]
- 112228274: C-terminal-binding protein 2 isoform X1 [K04496; EC 1.1.1.428]
- 112253068: LOW QUALITY PROTEIN: uncharacterized protein LOC112253068 [K04496; EC 1.1.1.428]
- ctbp2a (112254746): C-terminal-binding protein 2a isoform X1 [K04496; EC 1.1.1.428]
- 112256011: C-terminal-binding protein 1 isoform X1 [K04496; EC 1.1.1.428]
- 112258307: C-terminal-binding protein 1 isoform X1 [K04496; EC 1.1.1.428]
- 112236020: transducin-like enhancer protein 4 isoform X1 [K04497]
- tle2a (112236108): transducin-like enhancer protein 1 [K04497]
- tle3a (112241500): transducin-like enhancer protein 3-A isoform X1 [K04497]
- 112247334: transducin-like enhancer protein 1 isoform X1 [K04497]
- 112249408: LOW QUALITY PROTEIN: transducin-like enhancer protein 4 [K04497]
- tle3b (112249600): transducin-like enhancer protein 3-B isoform X1 [K04497]
- 112250890: LOW QUALITY PROTEIN: transducin-like enhancer protein 1 [K04497]
- 112251558: transducin-like enhancer protein 4 isoform X1 [K04497]
- 112263424: transducin-like enhancer protein 1 isoform X1 [K04497]
- 112224788: LOW QUALITY PROTEIN: histone acetyltransferase p300 [K04498; EC 2.3.1.48]
- crebbpb (112225784): LOW QUALITY PROTEIN: CREB binding protein b [K04498; EC 2.3.1.48]
- ep300b (112226125): LOW QUALITY PROTEIN: histone acetyltransferase p300 [K04498; EC 2.3.1.48]
- crebbpa (112238381): CREB-binding protein [K04498; EC 2.3.1.48]
- 112258529: LOW QUALITY PROTEIN: histone acetyltransferase p300-like [K04498; EC 2.3.1.48]
- 112258813: histone acetyltransferase p300-like isoform X1 [K04498; EC 2.3.1.48]
- psen1 (112236365): presenilin 1 [K04505; EC 3.4.23.-]
- 112237712: presenilin 2 [K04522; EC 3.4.23.-]
- psen2 (112265587): presenilin 2 [K04522; EC 3.4.23.-]
- itchb (112221984): E3 ubiquitin-protein ligase Itchy isoform X1 [K05632; EC 2.3.2.26]
- 112244983: E3 ubiquitin-protein ligase Itchy [K05632; EC 2.3.2.26]
- 112255025: E3 ubiquitin-protein ligase Itchy isoform X1 [K05632; EC 2.3.2.26]
- 112267209: E3 ubiquitin-protein ligase Itchy isoform X1 [K05632; EC 2.3.2.26]
- rfng (112224491): beta-1,3-N-acetylglucosaminyltransferase radical fringe [K05948; EC 2.4.1.222]
- lfng (112226024): beta-1,3-N-acetylglucosaminyltransferase lunatic fringe [K05948; EC 2.4.1.222]
- mfng (112240162): beta-1,3-N-acetylglucosaminyltransferase manic fringe [K05948; EC 2.4.1.222]
- 112245978: beta-1,3-N-acetylglucosaminyltransferase lunatic fringe-like [K05948; EC 2.4.1.222]
- 112259205: beta-1,3-N-acetylglucosaminyltransferase radical fringe [K05948; EC 2.4.1.222]
- 112233151: delta-like protein 4 isoform X1 [K06051]
- 112258020: delta-like protein B [K06051]
- 112265149: delta-like protein C [K06051]
- dlc (112266793): delta-like protein C [K06051]
- 112236561: protein jagged-1b isoform X1 [K06052]
- 112238597: protein jagged-1b isoform X1 [K06052]
- 112267354: protein jagged-1b [K06052]
- 112237317: suppressor of hairless protein homolog [K06053]
- rbpjb (112260103): recombining binding protein suppressor of hairless [K06053]
- rbpjl (112266659): recombining binding protein suppressor of hairless-like protein isoform X1 [K06053]
- 121844609: recombining binding protein suppressor of hairless-like [K06053]
- 121844638: recombining binding protein suppressor of hairless-like isoform X1 [K06053]
- her9 (112216594): transcription factor HES-4-B isoform X1 [K06054]
- 112221383: transcription factor HES-4-B-like [K06054]
- 112226496: transcription factor HES-1-B-like [K06054]
- 112250627: transcription factor HES-1 [K06054]
- 112252023: transcription factor HES-1 [K06054]
- 112261072: transcription factor HES-1-B [K06054]
- 112221443: transcription factor HES-5 [K06055]
- 112221444: transcription factor HES-5-like [K06055]
- 112233011: transcription factor HES-5-like [K06055]
- 112233012: transcription factor HES-5-like [K06055]
- 112254490: transcription factor HES-5-like [K06055]
- 112255457: transcription factor HES-5-like [K06055]
- 112255458: transcription factor HES-5-like [K06055]
- 112255475: transcription factor HES-5-like [K06055]
- 112255476: transcription factor HES-5-like [K06055]
- 112255477: transcription factor HES-5-like isoform X2 [K06055]
- 112255478: transcription factor HES-5-like [K06055]
- 112255479: transcription factor HES-5-like [K06055]
- 112262314: transcription factor HES-5 [K06055]
- 112262324: transcription factor HES-5 [K06055]
- 112262336: transcription factor HES-5-like [K06055]
- 112262347: transcription factor HES-5-like [K06055]
- 121846842: transcription factor HES-5-like [K06055]
- 112255833: protein numb homolog isoform X1 [K06057]
- 112265267: numb-like protein [K06057]
- numbl (112266854): numb-like protein isoform X1 [K06057]
- 121847759: LOW QUALITY PROTEIN: protein numb homolog [K06057]
- 112214745: E3 ubiquitin-protein ligase DTX4 [K06058; EC 2.3.2.27]
- 112216774: E3 ubiquitin-protein ligase DTX3L isoform X1 [K06058; EC 2.3.2.27]
- dtx3 (112221666): probable E3 ubiquitin-protein ligase DTX3 isoform X1 [K06058; EC 2.3.2.27]
- 112221667: probable E3 ubiquitin-protein ligase DTX3 [K06058; EC 2.3.2.27]
- dtx2 (112228352): probable E3 ubiquitin-protein ligase DTX2 isoform X1 [K06058; EC 2.3.2.27]
- 112232714: probable E3 ubiquitin-protein ligase DTX3 isoform X1 [K06058; EC 2.3.2.27]
- si:dkey-3h3.3 (112236547): E3 ubiquitin-protein ligase DTX3L isoform X1 [K06058; EC 2.3.2.27]
- 112237797: E3 ubiquitin-protein ligase DTX1-like [K06058; EC 2.3.2.27]
- 112248365: E3 ubiquitin-protein ligase DTX1 [K06058; EC 2.3.2.27]
- 112254671: E3 ubiquitin-protein ligase DTX3L [K06058; EC 2.3.2.27]
- 112258066: probable E3 ubiquitin-protein ligase DTX2 isoform X1 [K06058; EC 2.3.2.27]
- 112260017: LOW QUALITY PROTEIN: E3 ubiquitin-protein ligase DTX1 [K06058; EC 2.3.2.27]
- 112263000: E3 ubiquitin-protein ligase DTX1 isoform X1 [K06058; EC 2.3.2.27]
- adam17b (112217454): disintegrin and metalloproteinase domain-containing protein 17 [K06059; EC 3.4.24.86]
- 112247281: disintegrin and metalloproteinase domain-containing protein 17-like [K06059; EC 3.4.24.86]
- adam17a (112256502): disintegrin and metalloproteinase domain-containing protein 17a isoform X1 [K06059; EC 3.4.24.86]
- 112221030: mastermind [K06061]
- zmp:0000001236 (112240290): mastermind [K06061]
- maml3 (112242081): mastermind [K06061]
- maml1 (112256315): mastermind [K06061]
- 112225726: histone acetyltransferase KAT2A [K06062; EC 2.3.1.48]
- 112229447: histone acetyltransferase KAT2B isoform X1 [K06062; EC 2.3.1.48]
- 112258654: histone acetyltransferase KAT2A [K06062; EC 2.3.1.48]
- 112264391: histone acetyltransferase KAT2B isoform X1 [K06062; EC 2.3.1.48]
- 112235782: SNW domain-containing protein 1 [K06063]
- 112248363: nuclear receptor corepressor 2 isoform X1 [K06065]
- cirsr (112225247): CBF1 interacting corepressor [K06066]
- 112217522: histone deacetylase 2 isoform X1 [K06067; EC 3.5.1.98]
- 112238954: probable histone deacetylase 1-B isoform X1 [K06067; EC 3.5.1.98]
- 112239916: probable histone deacetylase 1-B [K06067; EC 3.5.1.98]
- 112256602: histone deacetylase 1 [K06067; EC 3.5.1.98]
- 112261930: probable histone deacetylase 1-B [K06067; EC 3.5.1.98]
- hdac1 (121838745): LOW QUALITY PROTEIN: histone deacetylase 1 [K06067; EC 3.5.1.98]
- ncstn (112226727): nicastrin [K06171]
- 112260732: nicastrin [K06171]
- zgc:114200 (112219994): gamma-secretase subunit APH-1 [K06172]
- aph1b (112248032): gamma-secretase subunit APH-1 [K06172]
- hey2 (112217570): hairy/enhancer-of-split related with YRPW motif protein 2 [K09091]
- 112229429: hairy/enhancer-of-split related with YRPW motif protein 1 [K09091]
- 112238414: hairy/enhancer-of-split related with YRPW motif protein 1-like [K09091]
- 112241390: hairy/enhancer-of-split related with YRPW motif-like protein [K09091]
- 112250126: hairy/enhancer-of-split related with YRPW motif protein 2 [K09091]
- 112264437: LOW QUALITY PROTEIN: hairy/enhancer-of-split related with YRPW motif protein 1-like [K09091]
- 121841530: hairy/enhancer-of-split related with YRPW motif-like protein [K09091]
- 121842867: hairy/enhancer-of-split related with YRPW motif protein 1-like [K09091]
- 112240475: Notch 2 [K20994]
- notch2 (112250925): Notch 2 [K20994]
- 112258791: neurogenic locus notch homolog protein 2-like isoform X1 [K20995]
- jag2b (112250429): protein jagged-2b isoform X1 [K21635]
- 112261695: protein jagged-2 isoform X1 [K21635]
- 112222186: uncharacterized protein LOC112222186 [K23616]
- 112216088: Msx2-interacting protein [K25100]
- spen (112222020): Msx2-interacting protein [K25100]
- si:ch1073-335m2.2 (112244802): Msx2-interacting protein [K25100]
- 112254872: Msx2-interacting protein [K25100]
- nrarpa (112219665): Notch-regulated ankyrin repeat-containing protein [K26480]
- 112257382: Notch-regulated ankyrin repeat-containing protein [K26480]
